Toll-like receptor signaling pathway - Silurus meridionalis (southern catfish)
KEGG pathway smeo04620
Organism: Silurus meridionalis (southern catfish) (Eukaryotes > Animals > Fishes > Siluriformes)
Derived from the reference map by orthology, which does not show that the pathway is active here.
Class: Organismal Systems > Immune system

Interactions and regulation (reference wiring, genes placed by orthology):
  Key: -> activation, -| inhibition, => induced expression, =| repressed expression, --- binding, -+- dissociation, ..> indirect effect, -/- lost interaction, ... state change.
  tlr1 --- tlr2/tlr18
  tlr2/tlr18 -> rac1b/124389190 [RAC1]; the complex of myd88 + tollip
  rac1b/124389190 [RAC1] -> pik3ca group (pik3ca, pik3cb, pik3r1, pik3r3b, zgc:158659)
  pik3ca group -> akt3b group (akt3b, akt1, akt2, akt3a) (indirect effect)
  akt3b group -> nfkb1/rela (indirect effect)
  nfkb1/rela => tnfa; 124393376 [IL1B]/124393511 [IL1B]; il6; zmp:0000001127 group (zmp:0000001127, il12a, il12ba, il12b2); cxcl8a group (cxcl8a, cxcl19, 124387669 [IL8], 124387853 [IL8]); 124385650 [CCL3] group (124385650 [CCL3], 124386822 [CCL3], 124387558 [CCL3], 124387973 [CCL3], 124387977 [CCL3], 124387978 [CCL3], 124387980 [CCL3], 124387981 [CCL3], 124388133 [CCL3]); 124388132 [CCL4]
  124401351 [TLR6] --- tlr2/tlr18
  myd88 -> fadd; the complex of irak1 + irak4
  fadd -> casp8 group (casp8, casp20, casp10, 124394465 [CASP8])
  the complex of irak1 + irak4 -> traf6
  traf6 -> map3k7; irf5
  map3k7 -> ikbkb; map2k6; map2k4b/map2k7/124382022 [MAP2K4] (phosphorylation)
  ikbkb phosphorylates nfkbiaa/nfkbiab
  nfkbiaa/nfkbiab -| nfkb1/rela
  map2k4b/map2k7/124382022 [MAP2K4] phosphorylates mapk8b group (mapk8b, mapk8a, mapk9, mapk10)
  mapk8b group phosphorylates fosaa group (fosaa, fosab, jun, june, si:ch211-153j24.3, 124387939 [JUN])
  fosaa group => tnfa; 124393376 [IL1B]/124393511 [IL1B]; il6; zmp:0000001127 group; cxcl8a group; 124385650 [CCL3] group; 124388132 [CCL4]
  map2k6 phosphorylates mapk12a group (mapk12a, mapk13, mapk14a, mapk12b, mapk11, mapk14b, zgc:171775)
  mapk12a group -> fosaa group
  irf5 => tnfa; 124393376 [IL1B]/124393511 [IL1B]; il6; zmp:0000001127 group; cxcl8a group; 124385650 [CCL3] group; ifnphi3/124376354 [IFNA]
  irf5 is linked to 124388132 [CCL4] (relation type not given)
  myd88 -> traf6
  tab1 --- tab2; map3k7
  the complex of ikbkb + chuk + ikbkg -> nfkb1
  124396855 [TLR4]/124396864 [TLR4] -> myd88
  ripk1l -| traf6
  map3k8 -| nfkb1
  map3k8 phosphorylates map2k1/map2k2a/map2k2b
  map2k1/map2k2a/map2k2b phosphorylates mapk1/mapk3
  mapk1/mapk3 -> fosaa group
  tlr9 -> myd88
  myd88 -> irak1
  tlr3 -> ticam1
  ticam1 -> traf3; the complex of traf6 + ripk1l
  the complex of traf6 + ripk1l -> map3k7
  traf3 -> the complex of tbk1 + ikbke
  the complex of tbk1 + ikbke -> irf7; irf3 (phosphorylation)
  irf7 => ifnphi3/124376354 [IFNA]
  irf3 => cd40; 124395021 [CD80]; 124380279 [CXCL11]; cxcl-c13b
  tlr7/124379406 [TLR8] --- myd88
  irak4 --- traf6
  irak4 -> irak1 (phosphorylation)
  irak1 -> irf7 (phosphorylation)
  traf6 -> irf7 (phosphorylation)
  chuk phosphorylates irf7
  jak1/124388090 [JAK1] -> the complex of irf9 + stat2 + 124383399 [STAT1]
  the complex of irf9 + stat2 + 124383399 [STAT1] => 124380279 [CXCL11]
  tyk2 -> the complex of irf9 + stat2 + 124383399 [STAT1]
  124383399 [STAT1] => cxcl-c13b

Genes:
  pik3ca (124391316): phosphatidylinositol 4,5-bisphosphate 3-kinase catalytic subunit alpha isoform [K00922; EC 2.7.1.153]
  zgc:158659 (124398652): phosphatidylinositol 4,5-bisphosphate 3-kinase catalytic subunit alpha isoform isoform X1 [K00922; EC 2.7.1.153]
  pik3cb (124402993): phosphatidylinositol 4,5-bisphosphate 3-kinase catalytic subunit beta isoform [K00922; EC 2.7.1.153]
  ctsk (124384142): cathepsin K [K01371; EC 3.4.22.38]
  ctss1 (124392178): cathepsin S, ortholog 1 isoform X1 [K01371; EC 3.4.22.38]
  124392838: procathepsin L-like isoform X1 [K01371; EC 3.4.22.38]
  124392839: LOW QUALITY PROTEIN: procathepsin L-like [K01371; EC 3.4.22.38]
  fadd (124391257): FAS-associated death domain protein [K02373]
  nfkb1 (124396534): nuclear factor NF-kappa-B p105 subunit [K02580]
  pik3r1 (124379064): LOW QUALITY PROTEIN: phosphatidylinositol 3-kinase regulatory subunit alpha [K02649]
  pik3r3b (124392406): phosphoinositide-3-kinase, regulatory subunit 3b (gamma) isoform X1 [K02649]
  ripk1l (124387540): LOW QUALITY PROTEIN: receptor-interacting serine\/threonine-protein kinase 1 [K02861; EC 2.7.11.1]
  tnfa (124382038): tumor necrosis factor a (TNF superfamily, member 2) [K03156]
  cd40 (124398630): tumor necrosis factor receptor superfamily member 5 [K03160]
  traf3 (124390278): TNF receptor-associated factor 3 [K03174]
  traf6 (124379888): TNF receptor-associated factor 6 [K03175; EC 2.3.2.27]
  map2k1 (124396002): dual specificity mitogen-activated protein kinase kinase 1 [K04368; EC 2.7.12.2]
  map2k2a (124391383): dual specificity mitogen-activated protein kinase kinase 2a [K04369; EC 2.7.12.2]
  map2k2b (124403350): dual specificity mitogen-activated protein kinase kinase 2b [K04369; EC 2.7.12.2]
  mapk1 (124380646): mitogen-activated protein kinase 1 [K04371; EC 2.7.11.24]
  mapk3 (124396687): mitogen-activated protein kinase 3 [K04371; EC 2.7.11.24]
  fosaa (124390622): proto-oncogene c-Fos [K04379]
  si:ch211-153j24.3 (124401612): proto-oncogene c-Fos [K04379]
  fosab (124401616): v-fos FBJ murine osteosarcoma viral oncogene homolog Ab [K04379]
  124389190: ras-related C3 botulinum toxin substrate 1-like isoform X1 [K04392]
  rac1b (124397140): ras-related C3 botulinum toxin substrate 1b [K04392]
  casp8 (124382628): caspase-8 [K04398; EC 3.4.22.61]
  casp20 (124382701): caspase 20, apoptosis-related cysteine peptidase [K04398; EC 3.4.22.61]
  casp10 (124382766): caspase-8 isoform X1 [K04398; EC 3.4.22.61]
  124394465: caspase-8-like [K04398; EC 3.4.22.61]
  tab1 (124386302): TAK1-binding protein 1 [K04403]
  tab2 (124401369): TAK1-binding protein 2 [K04404]
  map3k8 (124388915): mitogen-activated protein kinase kinase kinase 8 [K04415; EC 2.7.11.25]
  map3k7 (124401282): mitogen-activated protein kinase kinase kinase 7 isoform X1 [K04427; EC 2.7.11.25]
  124382022: dual specificity mitogen-activated protein kinase kinase 4 isoform X1 [K04430; EC 2.7.12.2]
  map2k4b (124388990): dual specificity mitogen-activated protein kinase kinase 4b isoform X1 [K04430; EC 2.7.12.2]
  map2k7 (124378210): dual specificity mitogen-activated protein kinase kinase 7 isoform X1 [K04431; EC 2.7.12.2]
  map2k6 (124388598): dual specificity mitogen-activated protein kinase kinase 6 isoform X1 [K04433; EC 2.7.12.2]
  mapk8b (124388678): mitogen-activated protein kinase 8 isoform X1 [K04440; EC 2.7.11.24]
  mapk8a (124396097): mitogen-activated protein kinase 8 isoform X1 [K04440; EC 2.7.11.24]
  mapk9 (124397718): mitogen-activated protein kinase 9 [K04440; EC 2.7.11.24]
  mapk10 (124397814): mitogen-activated protein kinase 10 isoform X1 [K04440; EC 2.7.11.24]
  mapk12a (124396074): mitogen-activated protein kinase 12 [K04441; EC 2.7.11.24]
  zgc:171775 (124399179): STKc_p38 domain-containing protein [K04441; EC 2.7.11.24]
  mapk13 (124399896): mitogen-activated protein kinase 13 [K04441; EC 2.7.11.24]
  mapk14a (124399991): mitogen-activated protein kinase 14A isoform X1 [K04441; EC 2.7.11.24]
  mapk12b (124400837): mitogen-activated protein kinase 12b [K04441; EC 2.7.11.24]
  mapk11 (124400838): mitogen-activated protein kinase 11 [K04441; EC 2.7.11.24]
  mapk14b (124402156): mitogen-activated protein kinase 14B isoform X1 [K04441; EC 2.7.11.24]
  jun (124377376): transcription factor AP-1 [K04448]
  june (124378958): junE proto-oncogene, AP-1 transcription factor subunit [K04448]
  124387939: transcription factor AP-1-like [K04448]
  akt3b (124378242): RAC-gamma serine/threonine-protein kinase isoform X1 [K04456; EC 2.7.11.1]
  akt1 (124390032): RAC-alpha serine/threonine-protein kinase [K04456; EC 2.7.11.1]
  akt2 (124395666): RAC-beta serine/threonine-protein kinase [K04456; EC 2.7.11.1]
  akt3a (124398138): RAC-gamma serine/threonine-protein kinase [K04456; EC 2.7.11.1]
  chuk (124396202): inhibitor of nuclear factor kappa-B kinase subunit alpha [K04467; EC 2.7.11.10]
  124393376: interleukin-1 beta-like [K04519]
  124393511: interleukin-1 beta-like [K04519]
  irf9 (124389151): interferon regulatory factor 9 [K04693]
  myd88 (124375591): myeloid differentiation primary response protein MyD88 [K04729]
  irak1 (124400408): interleukin-1 receptor-associated kinase 1 [K04730; EC 2.7.11.1]
  irak4 (124392333): interleukin-1 receptor-associated kinase 4 [K04733; EC 2.7.11.1]
  nfkbiaa (124376623): nuclear factor of kappa light polypeptide gene enhancer in B-cells inhibitor, alpha a [K04734]
  nfkbiab (124390474): nuclear factor of kappa light polypeptide gene enhancer in B-cells inhibitor, alpha b [K04734]
  rela (124381416): transcription factor p65 [K04735]
  tlr1 (124396772): toll-like receptor 1 [K05398]
  bpifcl (124400086): lipopolysaccharide-binding protein [K05399]
  tlr3 (124381608): toll-like receptor 3 [K05401]
  tollip (124391598): toll-interacting protein [K05402]
  tlr7 (124379398): toll-like receptor 7 [K05404]
  il6 (124376403): interleukin 6 [K05405]
  zmp:0000001127 (124387956): interleukin-12 subunit alpha [K05406]
  il12a (124403349): interleukin-12 subunit alpha [K05406]
  124385650: monocyte chemotactic protein 1B-like [K05408]
  124386822: C-C motif chemokine 18-like [K05408]
  124387558: C-C motif chemokine 3-like [K05408]
  124387973: C-C motif chemokine 3-like [K05408]
  124387977: C-C motif chemokine 3-like [K05408]
  124387978: C-C motif chemokine 4 homolog [K05408]
  124387980: C-C motif chemokine 3-like [K05408]
  124387981: C-C motif chemokine 3-like [K05408]
  124388133: C-C motif chemokine 16-like [K05408]
  tbk1 (124401336): serine\/threonine-protein kinase TBK1 [K05410; EC 2.7.11.10]
  irf3 (124389156): interferon regulatory factor 3 [K05411]
  124395021: CD80 antigen [K05412]
  ifnphi3 (124376353): interferon phi 3 [K05414]
  124376354: interferon alpha-4-like [K05414]
  cxcl-c13b (124402065): C-X-C motif chemokine 9 [K05416]
  il12ba (124386286): interleukin 12Ba [K05425]
  il12b2 (124395413): interleukin 12B [K05425]
  ticam1 (124391234): toll-like receptor adapter molecule 1 [K05842]
  ikbkb (124400022): inhibitor of nuclear factor kappa-B kinase subunit beta isoform X1 [K07209; EC 2.7.11.10]
  ikbkg (124399204): inhibitor of nuclear factor kappa-B kinase subunit gamma [K07210]
  ikbke (124402582): inhibitor of nuclear factor kappa-B kinase subunit epsilon [K07211; EC 2.7.11.10]
  irf5 (124401019): interferon regulatory factor 5 [K09446]
  irf7 (124392314): interferon regulatory factor 7 [K09447]
  cxcl8a (124381490): C-X-C motif chemokine 2 [K10030]
  124387669: interleukin-8-like isoform X1 [K10030]
  cxcl19 (124387776): C-X-C motif chemokine 19 [K10030]
  124387853: interleukin-8-like [K10030]
  tlr2 (124378063): toll-like receptor 2 [K10159]
  tlr18 (124384137): toll-like receptor 18 isoform X1 [K10159]
  124396855: LOW QUALITY PROTEIN: toll-like receptor 4 [K10160]
  124396864: LOW QUALITY PROTEIN: toll-like receptor 4 [K10160]
  tlr9 (124400524): toll-like receptor 9 [K10161]
  124401351: toll-like receptor 2 [K10169]
  124379406: toll-like receptor 8 [K10170]
  124388090: tyrosine-protein kinase JAK1-like isoform X1 [K11217; EC 2.7.10.2]
  jak1 (124390997): tyrosine-protein kinase JAK1 [K11217; EC 2.7.10.2]
  tyk2 (124375936): non-receptor tyrosine-protein kinase TYK2 [K11219; EC 2.7.10.2]
  124383399: signal transducer and activator of transcription 1-like [K11220]
  stat2 (124399142): signal transducer and activator of transcription 2 [K11221]
  124380279: C-X-C motif chemokine 11 [K12672]
  124388132: C-C motif chemokine 4 homolog [K12964]
